Organism: Actinokineospora cianjurensis. Proteins placed by automatic annotation (unreviewed entries).

Member: glutamate--cysteine ligase (EC 6.3.2.2). Genes: egtA (CLV68_3897, A0A421B557)
  L-cysteine + L-glutamate + ATP = gamma-L-glutamyl-L-cysteine + ADP + phosphate + H(+) [RHEA:13285]
Member: L-histidine N(alpha)-methyltransferase (EC 2.1.1.44). Genes: egtD (CLV68_3894, A0A421B4V1)
  L-histidine + 3 S-adenosyl-L-methionine = hercynine + 3 S-adenosyl-L-homocysteine + 3 H(+) [RHEA:38471]
Member: gamma-glutamyl hercynylcysteine S-oxide synthase (EC 1.14.99.50). Genes: egtB (CLV68_3896, A0A421B4Y8)
  gamma-L-glutamyl-L-cysteine + hercynine + O2 = gamma-L-glutamyl-hercynylcysteine S-oxide + H2O [RHEA:42672]
Member: gamma-glutamyl hercynylcysteine S-oxide hydrolase (EC 3.5.1.118). Genes: egtC (CLV68_3895, A0A421B583)
  gamma-L-glutamyl-hercynylcysteine S-oxide + H2O = S-(hercyn-2-yl)-L-cysteine S-oxide + L-glutamate [RHEA:42684]
Member: hercynylcysteine S-oxide lyase (EC 4.4.1.36). Genes: egtE (CLV68_2790, A0A421BCX1)
  S-(hercyn-2-yl)-L-cysteine S-oxide + AH2 + H(+) = ergothioneine + pyruvate + A + NH4(+) [RHEA:42688]

Pathway: ergothioneine biosynthesis (amino-acid biosynthesis) in Actinokineospora cianjurensis.
